1206721.4 (emmamglass/ProbioticsAndWomensHealth): Steroid degradation
Organism: Nocardia asiatica NBRC 100129
9 reactions and 33 genes.
The model file names no subsystems; reactions are grouped by the subsystem or pathway that their identifiers have in BiGG, VMH, KEGG or MetaCyc, so a group may be only a fragment of its pathway.
Identifiers like nsl:BOX37_05975 are KEGG genes, often of other species, which seem to stand in for this genome's matching genes.

- Cholesterol + O2 => Cholestenone + H2O2 in the cytosol. Cholesterol:oxygen oxidoreductase (EC 1.1.3.6), encoded by nsl:BOX37_05975 or noz:DMB37_39515 or mmai:sS8_2575 or nbr:O3I_020300 or noz:DMB37_22635 or asd:AS9A_0721.
- NAD + Cholesterol <=> NADH + H+ + Cholestenone in the cytosol. Cholesterol:Nad+ 3-Oxidoreductase (EC 1.1.1.145, 5.3.3.1), encoded by mthn:4412656_03537.
- 1,4-Androstadiene-3,17-dione + NADH + O2 + H+ => 9alpha-Hydroxyandrosta-1,4-diene-3,17-dione + H2O + NAD in the cytosol. Androsta-1,4-Diene-3,17-Dione,Nadh:Oxygen Oxidoreductase (9Alpha-Hydroxylating) (EC 1.14.13.142), encoded by noz:DMB37_16935 or nbr:O3I_002680 or ncy:NOCYR_1557 or nsr:NS506_06779 or nno:NONO_c58790.
- 3-HSA + O2 + FMNH2 => 3,4-Dihydroxy-9,10-secoandrosta-1,3,5(10)-triene-9,17-dione + H2O + FMN in the cytosol. 3-Hydroxy-9,10-Secoandrosta-1,3,5(10)-Triene-9,17-Dione,Fmnh2:Oxygen Oxidoreductase (EC 1.14.14.12), encoded by slx:SLAV_27430 or ssyi:EKG83_18725 or slk:SLUN_17220 or nno:NONO_c58890 or roa:Pd630_LPD13044 or nbr:O3I_002660 or rer:RER_38340 or nbr:O3I_002675 or nno:NONO_c58800 or amyy:YIM_14465.
- 3,4-Dihydroxy-9,10-secoandrosta-1,3,5(10)-triene-9,17-dione + O2 => 3-Hydroxy-5,9,17-trioxo-4,5:9,10-disecoandrosta-1(10),2-dien-4-oate + H+ in the cytosol. 3,4-Dihydroxy-9,10-Secoandrosta-1,3,5(10)-Triene-9,17-Dione:Oxygen 4,5-Oxidoreductase (Decyclizing) (EC 1.13.11.25), encoded by nbr:O3I_002665 or mfj:MFLOJ_07940 or nod:FOH10_22595.
- 3-Hydroxy-5,9,17-trioxo-4,5:9,10-disecoandrosta-1(10),2-dien-4-oate + H2O => 3-[(3aS,4S,7aS)-7a-methyl-1,5-dioxo-octahydro-1H-inden-4-yl]propanoate + (2Z,4Z)-2-hydroxyhexa-2,4-dienoate + H+ in the cytosol. 4,5:9,10-Diseco-3-Hydroxy-5,9,17-Trioxoandrosta-1(10),2-Diene-4-Oate Hydrolase ( (2Z,4Z)-2-Hydroxyhexa-2,4-Dienoate-Forming) (EC 3.7.1.17), encoded by miz:BAB75_13835 or nsr:NS506_06808 or nno:NONO_c37010 or nbr:O3I_002670.
- Epiandrosterone + NAD <=> Androstanedione + NADH + H+ in the cytosol. epiandrosterone:NAD+ oxidoreductase (EC 1.1.1.51), encoded by kna:B0W47_14495.
- NAD + DHA <=> 5-Androstene-3,17-dione + NADH + H+ in the cytosol. Dehydroepiandrosterone:Nad+ Oxidoreductase (EC 1.1.1.145, 1.1.1.51), encoded by kna:B0W47_14495.
- 5-Androstene-3,17-dione <=> Androstenedione in the cytosol. 5-androstene-3,17-dione delta5-delta4-isomerase (EC 5.3.3.1), encoded by noz:DMB37_29655 or tcu:Tcur_1249 or nbr:O3I_002875.